Biotin metabolism - Pectobacterium colocasium
KEGG pathway pcoa00780
Organism: Pectobacterium colocasium (Prokaryotes > Bacteria > Enterobacteria > Pectobacterium)
Genes are placed on KEGG's reference pathway by orthology. The organism may not use every step.
Only part of this genome's gene assignments is listed here.
Class: Metabolism > Metabolism of cofactors and vitamins

Pimeloyl-ACP biosynthesis, BioC-BioH pathway, malonyl-ACP => pimeloyl-ACP (module M00572, partly present)
(1) Malonyl-[acyl-carrier protein] => Malonyl-[acp] methyl ester. S-Adenosyl-L-methionine + Malonyl-[acyl-carrier protein] <=> S-Adenosyl-L-homocysteine + Malonyl-[acp] methyl ester (R09543, EC 2.1.1.197). Catalysed by malonyl-CoA O-methyltransferase: bioC (PJ912_22800).
(2) Malonyl-[acp] methyl ester => 3-Ketoglutaryl-[acp] methyl ester. Malonyl-[acp] methyl ester + Malonyl-[acyl-carrier protein] <=> 3-Ketoglutaryl-[acp] methyl ester + CO2 + Acyl-carrier protein (R10115, EC 2.3.1.179, 2.3.1.41). Catalysed by 3-oxoacyl-[acyl-carrier-protein] synthase I: fabB (PJ912_04180); 3-oxoacyl-[acyl-carrier-protein] synthase II: PJ912_02580.
(3) 3-Ketoglutaryl-[acp] methyl ester => 3-Hydroxyglutaryl-[acp] methyl ester. 3-Ketoglutaryl-[acp] methyl ester + NADPH + H+ <=> 3-Hydroxyglutaryl-[acp] methyl ester + NADP+ (R10116, EC 1.1.1.100). Catalysed by 3-oxoacyl-[acyl-carrier protein] reductase: fabG (PJ912_02595).
(4) 3-Hydroxyglutaryl-[acp] methyl ester => Enoylglutaryl-[acp] methyl ester. Reaction R10117.
(5) Enoylglutaryl-[acp] methyl ester => Glutaryl-[acp] methyl ester. Reaction R10118.
(6) Glutaryl-[acp] methyl ester => 3-Ketopimeloyl-[acp] methyl ester. Glutaryl-[acp] methyl ester + Malonyl-[acyl-carrier protein] <=> 3-Ketopimeloyl-[acp] methyl ester + CO2 + Acyl-carrier protein (R10119, EC 2.3.1.179, 2.3.1.41). Catalysed by 3-oxoacyl-[acyl-carrier-protein] synthase I: fabB; 3-oxoacyl-[acyl-carrier-protein] synthase II: PJ912_02580.
(7) 3-Ketopimeloyl-[acp] methyl ester => 3-Hydroxypimeloyl-[acp] methyl ester. 3-Ketopimeloyl-[acp] methyl ester + NADPH + H+ <=> 3-Hydroxypimeloyl-[acp] methyl ester + NADP+ (R10120, EC 1.1.1.100). Catalysed by 3-oxoacyl-[acyl-carrier protein] reductase: fabG.
(8) 3-Hydroxypimeloyl-[acp] methyl ester => Enoylpimeloyl-[acp] methyl ester. Reaction R10121.
(9) Enoylpimeloyl-[acp] methyl ester => Pimeloyl-[acyl-carrier protein] methyl ester. Reaction R10122.
(10) Pimeloyl-[acyl-carrier protein] methyl ester => Pimeloyl-[acyl-carrier protein]. Reaction R09725.

Further reactions
  7,8-Diaminononanoate => Dethiobiotin. ATP + 7,8-Diaminononanoate + CO2 <=> ADP + Orthophosphate + Dethiobiotin (R03182, EC 6.3.3.3). Catalysed by dethiobiotin synthetase: bioD (PJ912_22805).
  8-Amino-7-(carboxyamino)nonanoate => Dethiobiotin. 8-Amino-7-(carboxyamino)nonanoate + ATP <=> Dethiobiotin + ADP + Orthophosphate (R12934, EC 6.3.3.3). Catalysed by dethiobiotin synthetase: bioD.
  Biotin => Biotinyl-5'-AMP. ATP + Biotin <=> Diphosphate + Biotinyl-5'-AMP (R01074, EC 6.3.4.15). Catalysed by BirA family transcriptional regulator, biotin operon repressor / biotin---[acetyl-CoA-carboxylase] ligase: birA (PJ912_14155).
  Biotinyl-5'-AMP => Holo-[carboxylase]. Biotinyl-5'-AMP + Apo-[carboxylase] <=> AMP + Holo-[carboxylase] (R05145, EC 6.3.4.15). Catalysed by BirA family transcriptional regulator, biotin operon repressor / biotin---[acetyl-CoA-carboxylase] ligase: birA.
